C5-Branched dibasic acid metabolism - Nitrospira defluvii
KEGG pathway nde00660
Organism: Nitrospira defluvii (Prokaryotes > Bacteria > Nitrospirota > Nitrospira)
Projected from a reference pathway through KEGG orthologs, so not all of it need apply to this organism.
Class: Metabolism > Carbohydrate metabolism

Isoleucine biosynthesis, pyruvate => 2-oxobutanoate (module M00535, partly present):
(1) Pyruvate => (R)-2-Methylmalate. Reaction R07399. No gene is listed for this step.
(2) (R)-2-Methylmalate <=> 2-Methylmaleate. (R)-2-Methylmalate <=> 2-Methylmaleate + H2O (R03896, EC 4.2.1.35). Catalysed by 3-isopropylmalate/(R)-2-methylmalate dehydratase large subunit: leuC (NIDE4347); 3-isopropylmalate/(R)-2-methylmalate dehydratase small subunit: leuD (NIDE4348).
(3) 2-Methylmaleate <=> D-erythro-3-Methylmalate. 2-Methylmaleate + H2O <=> D-erythro-3-Methylmalate (R03898, EC 4.2.1.35). Catalysed by 3-isopropylmalate/(R)-2-methylmalate dehydratase large subunit: leuC; 3-isopropylmalate/(R)-2-methylmalate dehydratase small subunit: leuD.
(4) D-erythro-3-Methylmalate <=> 2-Oxobutanoate. 2-Oxobutanoate + CO2 + NADH + H+ <=> D-erythro-3-Methylmalate + NAD+ (R00994, EC 1.1.1.85). Catalysed by 3-isopropylmalate dehydrogenase: leuB (NIDE1005).

Further reactions:
* Pyruvate => (S)-2-Acetolactate. (S)-2-Acetolactate + CO2 <=> 2 Pyruvate (R00226, EC 2.2.1.6). Catalysed by acetolactate synthase I/II/III large subunit: ilvI (NIDE0997), NIDE2332; acetolactate synthase I/III small subunit: ilvH (NIDE0998).
* Itaconate <=> Itaconyl-CoA. ATP + Itaconate + CoA <=> ADP + Orthophosphate + Itaconyl-CoA (R02404, EC 6.2.1.5). Catalysed by succinyl-CoA synthetase alpha subunit: sucD (NIDE0841); succinyl-CoA synthetase beta subunit: sucC (NIDE0840).
